# Polycomb repressive complex - Aspergillus niger (black aspergilli)
KEGG pathway ang03083
Organism: Aspergillus niger (black aspergilli) (Eukaryotes > Fungi > Ascomycetes > Eurotiomycetes)
Genes are placed on KEGG's reference pathway by orthology. The organism may not use every step.
Only part of this genome's gene assignments is listed here.
Class: Genetic Information Processing > Chromosome

[Genes]
  An04g00490: uncharacterized protein [K03115]
  An08g01770: uncharacterized protein [K03115]
  An07g07850: uncharacterized protein [K06067; EC 3.5.1.98]
  An02g14310: uncharacterized protein [K10276; EC 1.14.11.27]
  An09g05300: uncharacterized protein [K10752]
  An04g03320: uncharacterized protein [K11805]
  An09g05480: uncharacterized protein [K11838; EC 3.4.19.12]
  An11g01650: uncharacterized protein [K14963]
